One subsystem of EMBL GEMs Acetobacter okinawensis JCM 25146, a genome-scale metabolic model of Acetobacter okinawensis JCM 25146: 40 reactions and 31 genes.
The model file names no subsystems; reactions are grouped by the subsystem or pathway that their identifiers have in BiGG, VMH, KEGG or MetaCyc, so a group may be only a fragment of its pathway.

1. 2-dehydro-D-gluconate reductase (NADH)
   H+ + NADH + 2-Dehydro-D-gluconate -> D-Gluconate + NAD+  (cytosol)
   Genes: WP_025828296.1

2. 5-dehydro-D-gluconate reductase, EC 1.1.1.69
   5-Dehydro-D-gluconate + H+ + NADPH <-> D-Gluconate + NADP+  (cytosol)
   Genes: WP_025827673.1

3. Gluconokinase, EC 2.7.1.12
   ATP + D-Gluconate -> 6-Phospho-D-gluconate + ADP + H+  (cytosol)
   Genes: WP_025826404.1

4. 2-dehydro-D-gluconate reductase (NADPH), EC 1.1.1.215
   H+ + NADPH + 2-Dehydro-D-gluconate -> D-Gluconate + NADP+  (cytosol)
   Genes: WP_025828296.1

5. Arabinose-5-phosphate isomerase, EC 5.3.1.13
   D-Ribulose 5-phosphate <-> D-Arabinose 5-phosphate  (cytosol)

6. N-acetylmuramate 6-phosphate hydrolase, EC 4.2.1.126
   N-acetylmuramate 6-phosphate + H2O -> N-Acetyl-D-glucosamine 6-phosphate + D-Lactate  (cytosol)
   Genes: WP_025828995.1

7. N-acetylglucosamine-6-phosphate deacetylase, EC 3.5.1.25
   N-Acetyl-D-glucosamine 6-phosphate + H2O -> Acetate + D-Glucosamine 6-phosphate  (cytosol)
   Genes: WP_025827131.1

8. Alcohol dehydrogenase (glycerol), EC 1.1.1.72
   D-Glyceraldehyde + H+ + NADH <-> Glycerol + NAD+  (cytosol)
   Genes: WP_025825305.1

9. Glycerol kinase, EC 2.7.1.30
   ATP + Glycerol -> ADP + Glycerol 3-phosphate + H+  (cytosol)
   Genes: WP_025825801.1

10. Glycerol-3-phosphate dehydrogenase (NADP), EC 1.1.1.94
   Glycerol 3-phosphate + NADP+ <-> Dihydroxyacetone phosphate + H+ + NADPH  (cytosol)
   Genes: WP_081774892.1

11. Allantoate amidohydrolase, EC 3.5.3.9
   Allantoate + 2 H+ + 2 H2O -> CO2 + 2 Ammonium + (-)-Ureidoglycolate  (cytosol)
   Genes: WP_025827776.1 or WP_025828460.1

12. L-fucose isomerase, EC 5.3.1.3
   D Arabinose <-> D-Ribulose  (cytosol)
   Genes: WP_025826120.1

13. 3,5-cyclic-nucleotide phosphodiesterase
   H2O + Cyclic diguanosine monophosphate -> H+ + 5-Phosphoguanylyl(3->5)guanosine  (cytosol)
   Genes: WP_025826269.1 or WP_025828780.1 or WP_081774708.1 or WP_081774739.1 or WP_081774900.1

14. 2,4-dihydroxyhept-2-ene-1,7-dioic acid aldolase, EC 4.1.2.52
   2,4-Dihydroxyhept-2-enedioate -> Pyruvate + Succinic semialdehyde  (cytosol)

15. Methylisocitrate lyase, EC 4.1.3.30
   Methylisocitrate <-> Pyruvate + Succinate  (cytosol)
   Genes: WP_025827804.1

16. Propanoyl-CoA: succinate CoA-transferase, EC 2.8.3.1
   Propanoyl-CoA + Succinate -> Propionate (n-C3:0) + Succinyl-CoA  (cytosol)
   Genes: WP_025824999.1

17. Acetate-CoA ligase (ADP-forming), EC 6.2.1.13
   ATP + CoA + Propionate (n-C3:0) -> ADP + Phosphate + Propanoyl-CoA  (cytosol)

18. 2-methylcitrate synthase, EC 2.3.3.5
   H2O + Oxaloacetate + Propanoyl-CoA -> 2-Methylcitrate + CoA + H+  (cytosol)
   Genes: WP_025827802.1

19. Phosphate acetyltransferase, EC 2.3.1.8
   Phosphate + Propanoyl-CoA -> CoA + Propanoyl phosphate  (cytosol)

20. Propionate kinase, EC 2.7.2.15
   ADP + Propanoyl phosphate <-> ATP + Propionate (n-C3:0)  (cytosol)
   Genes: WP_025825294.1 or WP_025827833.1

21. D(-)-tartrate dehydratase, EC 4.2.1.81
   D-tartrate -> H2O + Oxaloacetate  (cytosol)
   Genes: WP_025827917.1

22. Glucuronate 1-phosphate phosphatase (periplasm)
   D-Glucuronate 1-phosphate + H2O -> D-Glucuronate + Phosphate  (periplasm)

23. Hydroxypyruvate reductase (NADH), EC 1.1.1.81
   H+ + Hydroxypyruvate + NADH -> (R)-Glycerate + NAD+  (cytosol)
   Genes: WP_025828296.1

24. Hydroxypyruvate reductase (NADPH), EC 1.1.1.81
   H+ + Hydroxypyruvate + NADPH -> (R)-Glycerate + NADP+  (cytosol)
   Genes: WP_025828296.1

25. L-idonate 5-dehydrogenase, EC 1.1.1.366
   5-Dehydro-D-gluconate + H+ + NADH <-> L-Idonate + NAD+  (cytosol)

26. Lactaldehyde dehydrogenase, EC 1.2.1.22
   H2O + L-Lactaldehyde + NAD+ -> 2 H+ + L-Lactate + NADH  (cytosol)
   Genes: WP_025825305.1

27. Malate decarboxylating oxidoreductase (decarboxylating), EC 1.1.1.83
   D-Malate + NAD+ -> CO2 + NADH + Pyruvate  (cytosol)

28. Phosphoglycolate phosphatase, EC 3.1.3.18
   2-Phosphoglycolate + H2O -> Glycolate + Phosphate  (cytosol)
   Genes: WP_025826190.1 or WP_025826808.1

29. Phosphomannomutase, EC 5.4.2.8
   D-Mannose 1-phosphate <-> D-Mannose 6-phosphate  (cytosol)
   Genes: WP_025825076.1

30. Mannose-6-phosphate isomerase, EC 5.3.1.8
   D-Mannose 6-phosphate <-> D-Fructose 6-phosphate  (cytosol)

31. Taurine dioxygenase, EC 1.14.11.17
   2-Oxoglutarate + O2 + Taurine -> Aminoacetaldehyde + CO2 + H+ + Sulfite + Succinate  (cytosol)
   Genes: WP_025825749.1

32. Alpha,alpha-trehalose-phosphate synthase (UDP-forming), EC 2.4.1.15
   D-Glucose 6-phosphate + UDPglucose -> H+ + Alpha,alpha'-Trehalose 6-phosphate + UDP  (cytosol)
   Genes: WP_025827835.1

33. Trehalose-phosphatase, EC 3.1.3.12
   H2O + Alpha,alpha'-Trehalose 6-phosphate -> Phosphate + Trehalose  (cytosol)
   Genes: WP_025827833.1 or WP_025827835.1

34. Maltose trehalose isomerase, EC 5.4.99.16
   Trehalose <-> Maltose  (cytosol)

35. Amylomaltase (maltotetraose), EC 2.4.1.25
   Maltose + Maltotetraose -> D-Glucose + Maltopentaose  (cytosol)

36. Maltodextrin phosphorylase (maltopentaose), EC 2.4.1.1
   Maltopentaose + Phosphate <-> D-Glucose 1-phosphate + Maltotetraose  (cytosol)

37. UDPglucose 4-epimerase, EC 5.1.3.2
   UDPglucose <-> UDPgalactose  (cytosol)
   Genes: WP_025827887.1 or WP_035372460.1

38. L-xylulokinase, EC 2.7.1.53
   ATP + L-Xylulose -> ADP + H+ + L-Xylulose 5-phosphate  (cytosol)

39. L-xylulose 5-phosphate 3-epimerase, EC 5.1.3.22
   L-Xylulose 5-phosphate -> L-Ribulose 5-phosphate  (cytosol)
   Genes: WP_025827037.1

40. L-ribulose-phosphate 4-epimerase, EC 5.1.3.4
   L-Ribulose 5-phosphate <-> D-Xylulose 5-phosphate  (cytosol)
   Genes: WP_025825936.1 or WP_025827037.1

Genes: WP_025828296.1, WP_025827673.1, WP_025828995.1, WP_025827131.1, WP_025825305.1, WP_025827776.1, WP_025828460.1, WP_025826120.1, WP_025826269.1, WP_025828780.1, WP_081774708.1, WP_081774739.1, WP_081774900.1, WP_025827917.1, WP_081774892.1, WP_025825801.1, WP_025826404.1, WP_025827804.1, WP_025827802.1, WP_025826190.1, WP_025826808.1, WP_025825076.1, WP_025825294.1, WP_025827833.1, WP_025824999.1, WP_025825936.1, WP_025827037.1, WP_025825749.1, WP_025827835.1, WP_025827887.1, WP_035372460.1

Subsystem: Alternate Carbon Metabolism